Chromatin organisation > DNA methylation > RNA-directed DNA methylation (RdDM) pathway > RDR2-polymerase accessory protein (CLSY1/2)
Miscanthus sinensis, MapMan bin assignment (PLAZA 5.0)

Identifier: 12.5.1.10
Parent bin: Chromatin organisation > DNA methylation > RNA-directed DNA methylation (RdDM) pathway

Genes assigned to this bin (2):
- Misin04G406800
- MisinT202700
